Organism: Salmonella enterica subsp. enterica serovar Typhimurium str. SL1344. Proteins placed by automatic annotation (unreviewed entries).

Member: L-fucose mutarotase (EC 5.1.3.29); D-ribose pyranase (EC 5.4.99.62). Genes: fucU (SL1344_2958, A0A0H3NR97)
  alpha-L-fucose = beta-L-fucose [RHEA:25580]
  beta-D-ribopyranose = beta-D-ribofuranose [RHEA:25432]

Pathway: L-fucose metabolism (carbohydrate metabolism) in Salmonella enterica subsp. enterica serovar Typhimurium str. SL1344.
